EMBL GEMs Geodermatophilus taihuensis DSM 45962: Butanoate metabolism
Organism: Geodermatophilus taihuensis DSM 45962
4 reactions and 3 genes.
The model file names no subsystems; reactions are grouped by the subsystem or pathway that their identifiers have in BiGG, VMH, KEGG or MetaCyc, so a group may be only a fragment of its pathway.

1. R R  butanediol dehydrogenase (BTDD_RR), EC 1.1.1.4
   NAD+ + R R 2 3 Butanediol <-> H+ + NADH + R Acetoin  (cytosol)
   Genes: WP_091563491.1

2. Acetoin dehydrogenase (ACTD), EC 1.1.1.303
   NAD+ + R Acetoin -> H+ + NADH + Diacetyl  (cytosol)
   Genes: WP_091561310.1

3. Acetoin dehydrogenase (ACTDa)
   NADP+ + R Acetoin -> H+ + NADPH + Diacetyl  (cytosol)
   Genes: WP_091561310.1

4. HCO3 equilibration reaction (HCO3E), EC 4.2.1.1
   CO2 + H2O <-> H+ + Bicarbonate  (cytosol)
   Genes: WP_091555309.1 (can also be spontaneous)

Genes: WP_091561310.1, WP_091563491.1, WP_091555309.1